EMBL GEMs Thermobifida halotolerans YIM 90462: Exchange and demand reactions
Organism: Thermobifida halotolerans YIM 90462
156 reactions.

Boundary reactions, extracellular space, both ways: D-Glucose; H2O; H+; 2-Phosphoglycolate; 3,4-Dihydroxybenzoate; L-Leucine; 3 Hydroxyphenylacetic acid; L-alanine-D-glutamate-meso-2,6-diaminoheptanedioate; 4-Aminobenzoate; 4-Hydroxybenzaldehyde; 4-Hydroxybenzoate; L-Alanine; Chloride; L-alanine-D-glutamate-meso-2,6-diaminoheptanedioate-D-alanine; 5-Methylthio-D-ribose; Dextrin; Starch; L-Arabinose; L Arabinitol; 4-Aminobutanoate; Acetaldehyde; N-Acetyl-D-glucosamine; Acetate; Choline; N-Acetylmuramate; Phosphate; Adenosine; Inosine; Ammonium; D-Alanyl-D-alanine; L-Asparagine; L-Cysteine; D-Alanine; L-Glutamine; Glycine; L-Serine; L-Threonine; L-Arginine; Cys-Gly; Maltose; N-Acetyl-D-glucosamine(anhydrous)N-Acetylmuramic acid; Fe3+; L-Lysine; L-Aspartate; Arsenite; Arsenate; Potassium; L-Proline; Cellobiose; Methanol; Butyrate (n-C4:0); Benzoate; Calcium; Cellulose (n=6 repeating units); Cellulose (n=4 repeating units); Citrate; Magnesium; Mn2+; Co2+; Zinc; Succinate; Formate; CO2; Cytosine; Cu2+; O2; L-Cystathionine; L-Glutamate; Cytidine; Diacetyl; Deoxyadenosine; Decanoate (n-C10:0); 2-Dehydro-3-deoxy-D-gluconate; Deoxyribose; D-Serine; Celluose (n=500 repeating units, beta-1,4 glc); D-Galacturonate; Octadecenoate (n-C18:1); Ethanolamine; Ethanol; H2; Fe2+; Enterochelin; D-Fructose; Fumarate; D-Galactose; D-Galactonate; D-Glucuronate; Beta-1,3/1,4-glucan (Barley, n=1500, Glc beta1->3,4 Glc); Beta-1,3/1,4-glucan (Barley, n=6, Glc beta1->3,4 Glc); Beta-1,3/1,4-glucan (Barley, n=4, Glc beta1->3,4 Glc); Glycine betaine; Glycogen; Glycerol; Guanosine; Guanine; Hydrogen sulfide; Protoheme; Hexanesulfonate; 4-Hydroxyphenylacetate; Hypoxanthine; Taurine; L-Isoleucine; Lactose; L-Lactate; Laminaribiose; Maltoheptaose; Mannobiose (beta-1,4); Mannotriose (beta-1,4); Mannotetraose; Two linked disacharide pentapeptide murein units (uncrosslinked, middle of chain); Two disacharide linked murein units, pentapeptide crosslinked tetrapeptide (A2pm->D-ala) (middle of chain); Two disacharide linked murein units, pentapeptide corsslinked tripeptide (A2pm->A2pm) (middle of chain); Three linked disacharide pentapeptide murein units (uncrosslinked, middle of chain); Three disacharide linked murein units (pentapeptide crosslinked tetrapeptide (A2pm->D-ala) tetrapeptide corsslinked tetrapeptide (A2pm->D-ala)) (middle of chain); Melibiose; Undecaprenyl-diphospho-N-acetylmuramoyl-(N-acetylglucosamine)-L-ala-D-glu-meso-2,6-diaminopimeloyl-D-ala-D-ala; Undecaprenyl diphosphate; NMN; Nitrite; N Ribosylnicotinamide C11H15N2O5; Nitrate; Nitric oxide; Octanoate (n-C8:0); Phthiocerol dimycocerosate A (Mtb); (R)-Pantothenate; Propanal; Propionate (n-C3:0); Putrescine; Pyruvate; Sulfate; L-Valine; Spermidine; D-Ribose; L-Rhamnose; Salmochelin-S4; D-Sorbitol; Sulfur; D-tartrate; Trimethylamine; Trimethylamine N-oxide; Toluene; Trehalose; Uracil; Vanillin; Vanillate; Xanthosine; Xylan (12 backbone units, 3 glcur side chain); Xylan (4 backbone units, 1 glcur side chain); Xylan (8 backbone units, 2 glcur side chain).

Boundary reactions, extracellular space, both ways: Xylotriose; D-Xylose; Xylobiose.

Boundary reactions, cytosol, leaves the system: 4-Hydroxy-benzyl alcohol; 5'-deoxyribose; Siroheme.